Pyridoxine 5'-phosphate biosynthesis in Aliishimia ponticola

Class: Cofactor biosynthesis. Proteins placed by automatic annotation (unreviewed entries).

Sub-pathway: pyridoxine 5'-phosphate from D-erythrose 4-phosphate
Step 4 of 5: 4-hydroxythreonine-4-phosphate dehydrogenase (EC 1.1.1.262). Genes: pdxA (E4Z66_02400, A0A4S4NJK8)
  4-(phosphooxy)-L-threonine + NAD(+) = 3-amino-2-oxopropyl phosphate + CO2 + NADH [RHEA:32275]
Step 5 of 5: pyridoxine 5'-phosphate synthase (EC 2.6.99.2). Genes: pdxJ (E4Z66_14575, A0A4S4N7D3)
  3-amino-2-oxopropyl phosphate + 1-deoxy-D-xylulose 5-phosphate = pyridoxine 5'-phosphate + phosphate + 2 H2O + H(+) [RHEA:15265]
